One subsystem of ecModel_batch_curated (Yeast-Species-GEMs, ec_Zygosaccharomyces_rouxii_GEM), a genome-scale metabolic model of Zygosaccharomyces rouxii: 887 reactions and 34 genes (part 5 of 8).

529. MLCL (2-16:1, 3-16:0, 4-18:1):PC (1-18:0, 2-18:1) acyltransferase, mitochondrial membrane, EC 2.3.1.23
   monolysocardiolipin (2-16:1, 3-16:0, 4-18:1) + phosphatidylcholine (1-18:0, 2-18:1) -> cardiolipin (1-18:1, 2-16:1, 3-16:0, 4-18:1) + 1-acylglycerophosphocholine (18:0)  (mitochondrial membrane)
   Genes: C5DQZ6_ZYGRC

530. MLCL (2-16:1, 3-16:0, 4-18:1):PC (1-16:0, 2-18:1) acyltransferase, mitochondrial membrane (reversible), EC 2.3.1.23
   cardiolipin (1-18:1, 2-16:1, 3-16:0, 4-18:1) + 1-acylglycerophosphocholine (16:0) -> monolysocardiolipin (2-16:1, 3-16:0, 4-18:1) + phosphatidylcholine (1-16:0, 2-18:1)  (mitochondrial membrane)
   Genes: C5DQZ6_ZYGRC

531. MLCL (2-16:1, 3-16:0, 4-18:1):PC (1-16:0, 2-16:1) acyltransferase, mitochondrial membrane, EC 2.3.1.23
   monolysocardiolipin (2-16:1, 3-16:0, 4-18:1) + phosphatidylcholine (1-16:0, 2-16:1) -> cardiolipin (1-16:1, 2-16:1, 3-16:0, 4-18:1) + 1-acylglycerophosphocholine (16:0)  (mitochondrial membrane)
   Genes: C5DQZ6_ZYGRC

532. CL (1-16:1, 2-16:1, 3-16:0, 4-18:1) phospholipase (3-position), mitochondrial membrane, EC 3.5.1.-
   H2O + cardiolipin (1-16:1, 2-16:1, 3-16:0, 4-18:1) -> H+ + palmitate + monolysocardiolipin (1-16:1, 2-16:1, 4-18:1)  (mitochondrial membrane)
   Genes: C5DT80_ZYGRC

533. MLCL (1-16:1, 2-16:1, 4-18:1):PC (1-16:0, 2-16:1) acyltransferase, mitochondrial membrane, EC 2.3.1.23
   monolysocardiolipin (1-16:1, 2-16:1, 4-18:1) + phosphatidylcholine (1-16:0, 2-16:1) -> cardiolipin (1-16:1, 2-16:1, 3-16:1, 4-18:1) + 1-acylglycerophosphocholine (16:0)  (mitochondrial membrane)
   Genes: C5DQZ6_ZYGRC

534. MLCL (1-16:1, 2-16:1, 4-18:1):PC (1-16:0, 2-16:1) acyltransferase, mitochondrial membrane (reversible), EC 2.3.1.23
   cardiolipin (1-16:1, 2-16:1, 3-16:1, 4-18:1) + 1-acylglycerophosphocholine (16:0) -> monolysocardiolipin (1-16:1, 2-16:1, 4-18:1) + phosphatidylcholine (1-16:0, 2-16:1)  (mitochondrial membrane)
   Genes: C5DQZ6_ZYGRC

535. MLCL (1-16:1, 2-16:1, 4-18:1):PC (1-16:1, 2-16:1) acyltransferase, mitochondrial membrane, EC 2.3.1.23
   monolysocardiolipin (1-16:1, 2-16:1, 4-18:1) + phosphatidylcholine (1-16:1, 2-16:1) -> cardiolipin (1-16:1, 2-16:1, 3-16:1, 4-18:1) + 1-acylglycerophosphocholine (16:1)  (mitochondrial membrane)
   Genes: C5DQZ6_ZYGRC

536. MLCL (1-16:1, 2-16:1, 4-18:1):PC (1-16:1, 2-16:1) acyltransferase, mitochondrial membrane (reversible), EC 2.3.1.23
   cardiolipin (1-16:1, 2-16:1, 3-16:1, 4-18:1) + 1-acylglycerophosphocholine (16:1) -> monolysocardiolipin (1-16:1, 2-16:1, 4-18:1) + phosphatidylcholine (1-16:1, 2-16:1)  (mitochondrial membrane)
   Genes: C5DQZ6_ZYGRC

537. MLCL (1-16:1, 2-16:1, 4-18:1):PC (1-18:0, 2-16:1) acyltransferase, mitochondrial membrane, EC 2.3.1.23
   monolysocardiolipin (1-16:1, 2-16:1, 4-18:1) + phosphatidylcholine (1-18:0, 2-16:1) -> cardiolipin (1-16:1, 2-16:1, 3-16:1, 4-18:1) + 1-acylglycerophosphocholine (18:0)  (mitochondrial membrane)
   Genes: C5DQZ6_ZYGRC

538. MLCL (1-16:1, 2-16:1, 4-18:1):PC (1-18:0, 2-16:1) acyltransferase, mitochondrial membrane (reversible), EC 2.3.1.23
   cardiolipin (1-16:1, 2-16:1, 3-16:1, 4-18:1) + 1-acylglycerophosphocholine (18:0) -> monolysocardiolipin (1-16:1, 2-16:1, 4-18:1) + phosphatidylcholine (1-18:0, 2-16:1)  (mitochondrial membrane)
   Genes: C5DQZ6_ZYGRC

539. MLCL (1-16:1, 2-16:1, 4-18:1):PC (1-18:1, 2-16:1) acyltransferase, mitochondrial membrane, EC 2.3.1.23
   monolysocardiolipin (1-16:1, 2-16:1, 4-18:1) + phosphatidylcholine (1-18:1, 2-16:1) -> cardiolipin (1-16:1, 2-16:1, 3-16:1, 4-18:1) + 1-acylglycerophosphocholine (18:1)  (mitochondrial membrane)
   Genes: C5DQZ6_ZYGRC

540. MLCL (1-16:1, 2-16:1, 4-18:1):PC (1-18:1, 2-16:1) acyltransferase, mitochondrial membrane (reversible), EC 2.3.1.23
   cardiolipin (1-16:1, 2-16:1, 3-16:1, 4-18:1) + 1-acylglycerophosphocholine (18:1) -> monolysocardiolipin (1-16:1, 2-16:1, 4-18:1) + phosphatidylcholine (1-18:1, 2-16:1)  (mitochondrial membrane)
   Genes: C5DQZ6_ZYGRC

541. MLCL (1-16:1, 2-16:1, 4-18:1):PC (1-16:0, 2-18:1) acyltransferase, mitochondrial membrane, EC 2.3.1.23
   monolysocardiolipin (1-16:1, 2-16:1, 4-18:1) + phosphatidylcholine (1-16:0, 2-18:1) -> 1-acylglycerophosphocholine (16:0) + cardiolipin (1-16:1, 2-16:1, 3-18:1, 4-18:1)  (mitochondrial membrane)
   Genes: C5DQZ6_ZYGRC

542. MLCL (2-16:1, 3-16:0, 4-18:1):PC (1-16:0, 2-16:1) acyltransferase, mitochondrial membrane (reversible), EC 2.3.1.23
   cardiolipin (1-16:1, 2-16:1, 3-16:0, 4-18:1) + 1-acylglycerophosphocholine (16:0) -> monolysocardiolipin (2-16:1, 3-16:0, 4-18:1) + phosphatidylcholine (1-16:0, 2-16:1)  (mitochondrial membrane)
   Genes: C5DQZ6_ZYGRC

543. MLCL (2-16:1, 3-16:0, 4-18:1):PC (1-16:1, 2-16:1) acyltransferase, mitochondrial membrane, EC 2.3.1.23
   monolysocardiolipin (2-16:1, 3-16:0, 4-18:1) + phosphatidylcholine (1-16:1, 2-16:1) -> cardiolipin (1-16:1, 2-16:1, 3-16:0, 4-18:1) + 1-acylglycerophosphocholine (16:1)  (mitochondrial membrane)
   Genes: C5DQZ6_ZYGRC

544. MLCL (2-16:1, 3-16:0, 4-18:1):PC (1-16:1, 2-16:1) acyltransferase, mitochondrial membrane (reversible), EC 2.3.1.23
   cardiolipin (1-16:1, 2-16:1, 3-16:0, 4-18:1) + 1-acylglycerophosphocholine (16:1) -> monolysocardiolipin (2-16:1, 3-16:0, 4-18:1) + phosphatidylcholine (1-16:1, 2-16:1)  (mitochondrial membrane)
   Genes: C5DQZ6_ZYGRC

545. MLCL (2-16:1, 3-16:0, 4-18:1):PC (1-18:0, 2-16:1) acyltransferase, mitochondrial membrane, EC 2.3.1.23
   monolysocardiolipin (2-16:1, 3-16:0, 4-18:1) + phosphatidylcholine (1-18:0, 2-16:1) -> cardiolipin (1-16:1, 2-16:1, 3-16:0, 4-18:1) + 1-acylglycerophosphocholine (18:0)  (mitochondrial membrane)
   Genes: C5DQZ6_ZYGRC

546. MLCL (2-16:1, 3-16:0, 4-18:1):PC (1-18:0, 2-16:1) acyltransferase, mitochondrial membrane (reversible), EC 2.3.1.23
   cardiolipin (1-16:1, 2-16:1, 3-16:0, 4-18:1) + 1-acylglycerophosphocholine (18:0) -> monolysocardiolipin (2-16:1, 3-16:0, 4-18:1) + phosphatidylcholine (1-18:0, 2-16:1)  (mitochondrial membrane)
   Genes: C5DQZ6_ZYGRC

547. MLCL (2-16:1, 3-16:0, 4-18:1):PC (1-18:1, 2-16:1) acyltransferase, mitochondrial membrane, EC 2.3.1.23
   monolysocardiolipin (2-16:1, 3-16:0, 4-18:1) + phosphatidylcholine (1-18:1, 2-16:1) -> cardiolipin (1-16:1, 2-16:1, 3-16:0, 4-18:1) + 1-acylglycerophosphocholine (18:1)  (mitochondrial membrane)
   Genes: C5DQZ6_ZYGRC

548. MLCL (2-16:1, 3-16:0, 4-18:1):PC (1-18:1, 2-16:1) acyltransferase, mitochondrial membrane (reversible), EC 2.3.1.23
   cardiolipin (1-16:1, 2-16:1, 3-16:0, 4-18:1) + 1-acylglycerophosphocholine (18:1) -> monolysocardiolipin (2-16:1, 3-16:0, 4-18:1) + phosphatidylcholine (1-18:1, 2-16:1)  (mitochondrial membrane)
   Genes: C5DQZ6_ZYGRC

549. MLCL (2-16:1, 3-16:0, 4-18:1):PC (1-16:0, 2-18:1) acyltransferase, mitochondrial membrane, EC 2.3.1.23
   monolysocardiolipin (2-16:1, 3-16:0, 4-18:1) + phosphatidylcholine (1-16:0, 2-18:1) -> cardiolipin (1-18:1, 2-16:1, 3-16:0, 4-18:1) + 1-acylglycerophosphocholine (16:0)  (mitochondrial membrane)
   Genes: C5DQZ6_ZYGRC

550. MLCL (2-16:1, 3-16:0, 4-18:1):PC (1-16:1, 2-18:1) acyltransferase, mitochondrial membrane (reversible), EC 2.3.1.23
   cardiolipin (1-18:1, 2-16:1, 3-16:0, 4-18:1) + 1-acylglycerophosphocholine (16:1) -> monolysocardiolipin (2-16:1, 3-16:0, 4-18:1) + phosphatidylcholine (1-16:1, 2-18:1)  (mitochondrial membrane)
   Genes: C5DQZ6_ZYGRC

551. MLCL (2-16:1, 3-16:0, 4-18:1):PC (1-16:1, 2-18:1) acyltransferase, mitochondrial membrane, EC 2.3.1.23
   monolysocardiolipin (2-16:1, 3-16:0, 4-18:1) + phosphatidylcholine (1-16:1, 2-18:1) -> cardiolipin (1-18:1, 2-16:1, 3-16:0, 4-18:1) + 1-acylglycerophosphocholine (16:1)  (mitochondrial membrane)
   Genes: C5DQZ6_ZYGRC

552. MLCL (2-16:1, 3-16:0, 4-18:1):PC (1-18:0, 2-18:1) acyltransferase, mitochondrial membrane (reversible), EC 2.3.1.23
   cardiolipin (1-18:1, 2-16:1, 3-16:0, 4-18:1) + 1-acylglycerophosphocholine (18:0) -> monolysocardiolipin (2-16:1, 3-16:0, 4-18:1) + phosphatidylcholine (1-18:0, 2-18:1)  (mitochondrial membrane)
   Genes: C5DQZ6_ZYGRC

553. MLCL (2-18:1, 3-16:0, 4-16:1):PC (1-18:0, 2-18:1) acyltransferase, mitochondrial membrane, EC 2.3.1.23
   monolysocardiolipin (2-18:1, 3-16:0, 4-16:1) + phosphatidylcholine (1-18:0, 2-18:1) -> 1-acylglycerophosphocholine (18:0) + cardiolipin (1-18:1, 2-18:1, 3-16:0, 4-16:1)  (mitochondrial membrane)
   Genes: C5DQZ6_ZYGRC

554. MLCL (2-18:1, 3-16:0, 4-16:1):PC (1-18:0, 2-16:1) acyltransferase, mitochondrial membrane (reversible), EC 2.3.1.23
   cardiolipin (1-16:1, 2-18:1, 3-16:0, 4-16:1) + 1-acylglycerophosphocholine (18:0) -> monolysocardiolipin (2-18:1, 3-16:0, 4-16:1) + phosphatidylcholine (1-18:0, 2-16:1)  (mitochondrial membrane)
   Genes: C5DQZ6_ZYGRC

555. MLCL (2-18:1, 3-16:0, 4-16:1):PC (1-16:0, 2-16:1) acyltransferase, mitochondrial membrane, EC 2.3.1.23
   monolysocardiolipin (2-18:1, 3-16:0, 4-16:1) + phosphatidylcholine (1-16:0, 2-16:1) -> cardiolipin (1-16:1, 2-18:1, 3-16:0, 4-16:1) + 1-acylglycerophosphocholine (16:0)  (mitochondrial membrane)
   Genes: C5DQZ6_ZYGRC

556. CL (1-16:1, 2-18:1, 3-16:0, 4-16:1) phospholipase (3-position), mitochondrial membrane, EC 3.5.1.-
   H2O + cardiolipin (1-16:1, 2-18:1, 3-16:0, 4-16:1) -> H+ + palmitate + monolysocardiolipin (1-16:1, 2-18:1, 4-16:1)  (mitochondrial membrane)
   Genes: C5DT80_ZYGRC

557. MLCL (1-16:1, 2-18:1, 4-16:1):PC (1-16:0, 2-16:1) acyltransferase, mitochondrial membrane, EC 2.3.1.23
   monolysocardiolipin (1-16:1, 2-18:1, 4-16:1) + phosphatidylcholine (1-16:0, 2-16:1) -> cardiolipin (1-16:1, 2-18:1, 3-16:1, 4-16:1) + 1-acylglycerophosphocholine (16:0)  (mitochondrial membrane)
   Genes: C5DQZ6_ZYGRC

558. MLCL (2-18:1, 3-16:1, 4-16:1):PC (1-16:0, 2-16:1) acyltransferase, mitochondrial membrane (reversible), EC 2.3.1.23
   cardiolipin (1-16:1, 2-18:1, 3-16:1, 4-16:1) + 1-acylglycerophosphocholine (16:0) -> monolysocardiolipin (2-18:1, 3-16:1, 4-16:1) + phosphatidylcholine (1-16:0, 2-16:1)  (mitochondrial membrane)
   Genes: C5DQZ6_ZYGRC

559. MLCL (2-18:1, 3-16:1, 4-16:1):PC (1-16:0, 2-16:1) acyltransferase, mitochondrial membrane, EC 2.3.1.23
   monolysocardiolipin (2-18:1, 3-16:1, 4-16:1) + phosphatidylcholine (1-16:0, 2-16:1) -> cardiolipin (1-16:1, 2-18:1, 3-16:1, 4-16:1) + 1-acylglycerophosphocholine (16:0)  (mitochondrial membrane)
   Genes: C5DQZ6_ZYGRC

560. MLCL (2-18:1, 3-16:1, 4-16:1):PC (1-16:1, 2-16:1) acyltransferase, mitochondrial membrane (reversible), EC 2.3.1.23
   cardiolipin (1-16:1, 2-18:1, 3-16:1, 4-16:1) + 1-acylglycerophosphocholine (16:1) -> monolysocardiolipin (2-18:1, 3-16:1, 4-16:1) + phosphatidylcholine (1-16:1, 2-16:1)  (mitochondrial membrane)
   Genes: C5DQZ6_ZYGRC

561. MLCL (2-18:1, 3-16:1, 4-16:1):PC (1-16:1, 2-16:1) acyltransferase, mitochondrial membrane, EC 2.3.1.23
   monolysocardiolipin (2-18:1, 3-16:1, 4-16:1) + phosphatidylcholine (1-16:1, 2-16:1) -> cardiolipin (1-16:1, 2-18:1, 3-16:1, 4-16:1) + 1-acylglycerophosphocholine (16:1)  (mitochondrial membrane)
   Genes: C5DQZ6_ZYGRC

562. MLCL (2-18:1, 3-16:1, 4-16:1):PC (1-18:0, 2-16:1) acyltransferase, mitochondrial membrane (reversible), EC 2.3.1.23
   cardiolipin (1-16:1, 2-18:1, 3-16:1, 4-16:1) + 1-acylglycerophosphocholine (18:0) -> monolysocardiolipin (2-18:1, 3-16:1, 4-16:1) + phosphatidylcholine (1-18:0, 2-16:1)  (mitochondrial membrane)
   Genes: C5DQZ6_ZYGRC

563. MLCL (2-18:1, 3-16:1, 4-16:1):PC (1-18:0, 2-16:1) acyltransferase, mitochondrial membrane, EC 2.3.1.23
   monolysocardiolipin (2-18:1, 3-16:1, 4-16:1) + phosphatidylcholine (1-18:0, 2-16:1) -> cardiolipin (1-16:1, 2-18:1, 3-16:1, 4-16:1) + 1-acylglycerophosphocholine (18:0)  (mitochondrial membrane)
   Genes: C5DQZ6_ZYGRC

564. MLCL (2-18:1, 3-16:1, 4-16:1):PC (1-18:1, 2-16:1) acyltransferase, mitochondrial membrane (reversible), EC 2.3.1.23
   cardiolipin (1-16:1, 2-18:1, 3-16:1, 4-16:1) + 1-acylglycerophosphocholine (18:1) -> monolysocardiolipin (2-18:1, 3-16:1, 4-16:1) + phosphatidylcholine (1-18:1, 2-16:1)  (mitochondrial membrane)
   Genes: C5DQZ6_ZYGRC

565. MLCL (2-18:1, 3-16:1, 4-16:1):PC (1-18:1, 2-16:1) acyltransferase, mitochondrial membrane, EC 2.3.1.23
   monolysocardiolipin (2-18:1, 3-16:1, 4-16:1) + phosphatidylcholine (1-18:1, 2-16:1) -> cardiolipin (1-16:1, 2-18:1, 3-16:1, 4-16:1) + 1-acylglycerophosphocholine (18:1)  (mitochondrial membrane)
   Genes: C5DQZ6_ZYGRC

566. MLCL (1-16:1, 2-18:1, 4-16:1):PC (1-16:0, 2-16:1) acyltransferase, mitochondrial membrane (reversible), EC 2.3.1.23
   cardiolipin (1-16:1, 2-18:1, 3-16:1, 4-16:1) + 1-acylglycerophosphocholine (16:0) -> monolysocardiolipin (1-16:1, 2-18:1, 4-16:1) + phosphatidylcholine (1-16:0, 2-16:1)  (mitochondrial membrane)
   Genes: C5DQZ6_ZYGRC

567. MLCL (1-16:1, 2-18:1, 4-16:1):PC (1-16:1, 2-16:1) acyltransferase, mitochondrial membrane, EC 2.3.1.23
   monolysocardiolipin (1-16:1, 2-18:1, 4-16:1) + phosphatidylcholine (1-16:1, 2-16:1) -> cardiolipin (1-16:1, 2-18:1, 3-16:1, 4-16:1) + 1-acylglycerophosphocholine (16:1)  (mitochondrial membrane)
   Genes: C5DQZ6_ZYGRC

568. MLCL (1-16:1, 2-18:1, 4-16:1):PC (1-16:1, 2-16:1) acyltransferase, mitochondrial membrane (reversible), EC 2.3.1.23
   cardiolipin (1-16:1, 2-18:1, 3-16:1, 4-16:1) + 1-acylglycerophosphocholine (16:1) -> monolysocardiolipin (1-16:1, 2-18:1, 4-16:1) + phosphatidylcholine (1-16:1, 2-16:1)  (mitochondrial membrane)
   Genes: C5DQZ6_ZYGRC

569. MLCL (1-16:1, 2-18:1, 4-16:1):PC (1-18:0, 2-16:1) acyltransferase, mitochondrial membrane, EC 2.3.1.23
   monolysocardiolipin (1-16:1, 2-18:1, 4-16:1) + phosphatidylcholine (1-18:0, 2-16:1) -> cardiolipin (1-16:1, 2-18:1, 3-16:1, 4-16:1) + 1-acylglycerophosphocholine (18:0)  (mitochondrial membrane)
   Genes: C5DQZ6_ZYGRC

570. MLCL (1-16:1, 2-18:1, 4-16:1):PC (1-18:0, 2-16:1) acyltransferase, mitochondrial membrane (reversible), EC 2.3.1.23
   cardiolipin (1-16:1, 2-18:1, 3-16:1, 4-16:1) + 1-acylglycerophosphocholine (18:0) -> monolysocardiolipin (1-16:1, 2-18:1, 4-16:1) + phosphatidylcholine (1-18:0, 2-16:1)  (mitochondrial membrane)
   Genes: C5DQZ6_ZYGRC

571. MLCL (1-16:1, 2-18:1, 4-16:1):PC (1-18:1, 2-16:1) acyltransferase, mitochondrial membrane, EC 2.3.1.23
   monolysocardiolipin (1-16:1, 2-18:1, 4-16:1) + phosphatidylcholine (1-18:1, 2-16:1) -> cardiolipin (1-16:1, 2-18:1, 3-16:1, 4-16:1) + 1-acylglycerophosphocholine (18:1)  (mitochondrial membrane)
   Genes: C5DQZ6_ZYGRC

572. MLCL (1-16:1, 2-18:1, 4-16:1):PC (1-18:1, 2-16:1) acyltransferase, mitochondrial membrane (reversible), EC 2.3.1.23
   cardiolipin (1-16:1, 2-18:1, 3-16:1, 4-16:1) + 1-acylglycerophosphocholine (18:1) -> monolysocardiolipin (1-16:1, 2-18:1, 4-16:1) + phosphatidylcholine (1-18:1, 2-16:1)  (mitochondrial membrane)
   Genes: C5DQZ6_ZYGRC

573. MLCL (1-16:1, 2-18:1, 4-16:1):PC (1-16:0, 2-18:1) acyltransferase, mitochondrial membrane, EC 2.3.1.23
   monolysocardiolipin (1-16:1, 2-18:1, 4-16:1) + phosphatidylcholine (1-16:0, 2-18:1) -> cardiolipin (1-16:1, 2-18:1, 3-18:1, 4-16:1) + 1-acylglycerophosphocholine (16:0)  (mitochondrial membrane)
   Genes: C5DQZ6_ZYGRC

574. MLCL (2-18:1, 3-18:1, 4-16:1):PC (1-16:0, 2-16:1) acyltransferase, mitochondrial membrane (reversible), EC 2.3.1.23
   cardiolipin (1-16:1, 2-18:1, 3-18:1, 4-16:1) + 1-acylglycerophosphocholine (16:0) -> monolysocardiolipin (2-18:1, 3-18:1, 4-16:1) + phosphatidylcholine (1-16:0, 2-16:1)  (mitochondrial membrane)
   Genes: C5DQZ6_ZYGRC

575. MLCL (2-18:1, 3-18:1, 4-16:1):PC (1-16:0, 2-16:1) acyltransferase, mitochondrial membrane, EC 2.3.1.23
   monolysocardiolipin (2-18:1, 3-18:1, 4-16:1) + phosphatidylcholine (1-16:0, 2-16:1) -> cardiolipin (1-16:1, 2-18:1, 3-18:1, 4-16:1) + 1-acylglycerophosphocholine (16:0)  (mitochondrial membrane)
   Genes: C5DQZ6_ZYGRC

576. MLCL (2-18:1, 3-18:1, 4-16:1):PC (1-16:1, 2-16:1) acyltransferase, mitochondrial membrane (reversible), EC 2.3.1.23
   cardiolipin (1-16:1, 2-18:1, 3-18:1, 4-16:1) + 1-acylglycerophosphocholine (16:1) -> monolysocardiolipin (2-18:1, 3-18:1, 4-16:1) + phosphatidylcholine (1-16:1, 2-16:1)  (mitochondrial membrane)
   Genes: C5DQZ6_ZYGRC

577. MLCL (2-18:1, 3-18:1, 4-16:1):PC (1-16:1, 2-16:1) acyltransferase, mitochondrial membrane, EC 2.3.1.23
   monolysocardiolipin (2-18:1, 3-18:1, 4-16:1) + phosphatidylcholine (1-16:1, 2-16:1) -> cardiolipin (1-16:1, 2-18:1, 3-18:1, 4-16:1) + 1-acylglycerophosphocholine (16:1)  (mitochondrial membrane)
   Genes: C5DQZ6_ZYGRC

578. MLCL (2-18:1, 3-18:1, 4-16:1):PC (1-18:0, 2-16:1) acyltransferase, mitochondrial membrane (reversible), EC 2.3.1.23
   cardiolipin (1-16:1, 2-18:1, 3-18:1, 4-16:1) + 1-acylglycerophosphocholine (18:0) -> monolysocardiolipin (2-18:1, 3-18:1, 4-16:1) + phosphatidylcholine (1-18:0, 2-16:1)  (mitochondrial membrane)
   Genes: C5DQZ6_ZYGRC

579. MLCL (2-18:1, 3-18:1, 4-16:1):PC (1-18:0, 2-16:1) acyltransferase, mitochondrial membrane, EC 2.3.1.23
   monolysocardiolipin (2-18:1, 3-18:1, 4-16:1) + phosphatidylcholine (1-18:0, 2-16:1) -> cardiolipin (1-16:1, 2-18:1, 3-18:1, 4-16:1) + 1-acylglycerophosphocholine (18:0)  (mitochondrial membrane)
   Genes: C5DQZ6_ZYGRC

580. MLCL (2-18:1, 3-18:1, 4-16:1):PC (1-18:1, 2-16:1) acyltransferase, mitochondrial membrane (reversible), EC 2.3.1.23
   cardiolipin (1-16:1, 2-18:1, 3-18:1, 4-16:1) + 1-acylglycerophosphocholine (18:1) -> monolysocardiolipin (2-18:1, 3-18:1, 4-16:1) + phosphatidylcholine (1-18:1, 2-16:1)  (mitochondrial membrane)
   Genes: C5DQZ6_ZYGRC

581. MLCL (2-18:1, 3-18:1, 4-16:1):PC (1-18:1, 2-16:1) acyltransferase, mitochondrial membrane, EC 2.3.1.23
   monolysocardiolipin (2-18:1, 3-18:1, 4-16:1) + phosphatidylcholine (1-18:1, 2-16:1) -> cardiolipin (1-16:1, 2-18:1, 3-18:1, 4-16:1) + 1-acylglycerophosphocholine (18:1)  (mitochondrial membrane)
   Genes: C5DQZ6_ZYGRC

582. MLCL (1-16:1, 2-18:1, 4-16:1):PC (1-16:0, 2-18:1) acyltransferase, mitochondrial membrane (reversible), EC 2.3.1.23
   cardiolipin (1-16:1, 2-18:1, 3-18:1, 4-16:1) + 1-acylglycerophosphocholine (16:0) -> monolysocardiolipin (1-16:1, 2-18:1, 4-16:1) + phosphatidylcholine (1-16:0, 2-18:1)  (mitochondrial membrane)
   Genes: C5DQZ6_ZYGRC

583. MLCL (1-16:1, 2-18:1, 4-16:1):PC (1-16:1, 2-18:1) acyltransferase, mitochondrial membrane, EC 2.3.1.23
   monolysocardiolipin (1-16:1, 2-18:1, 4-16:1) + phosphatidylcholine (1-16:1, 2-18:1) -> cardiolipin (1-16:1, 2-18:1, 3-18:1, 4-16:1) + 1-acylglycerophosphocholine (16:1)  (mitochondrial membrane)
   Genes: C5DQZ6_ZYGRC

584. MLCL (1-16:1, 2-18:1, 4-16:1):PC (1-16:1, 2-18:1) acyltransferase, mitochondrial membrane (reversible), EC 2.3.1.23
   cardiolipin (1-16:1, 2-18:1, 3-18:1, 4-16:1) + 1-acylglycerophosphocholine (16:1) -> monolysocardiolipin (1-16:1, 2-18:1, 4-16:1) + phosphatidylcholine (1-16:1, 2-18:1)  (mitochondrial membrane)
   Genes: C5DQZ6_ZYGRC

585. MLCL (1-16:1, 2-18:1, 4-16:1):PC (1-18:0, 2-18:1) acyltransferase, mitochondrial membrane, EC 2.3.1.23
   monolysocardiolipin (1-16:1, 2-18:1, 4-16:1) + phosphatidylcholine (1-18:0, 2-18:1) -> cardiolipin (1-16:1, 2-18:1, 3-18:1, 4-16:1) + 1-acylglycerophosphocholine (18:0)  (mitochondrial membrane)
   Genes: C5DQZ6_ZYGRC

586. MLCL (1-16:1, 2-18:1, 4-16:1):PC (1-18:0, 2-18:1) acyltransferase, mitochondrial membrane (reversible), EC 2.3.1.23
   cardiolipin (1-16:1, 2-18:1, 3-18:1, 4-16:1) + 1-acylglycerophosphocholine (18:0) -> monolysocardiolipin (1-16:1, 2-18:1, 4-16:1) + phosphatidylcholine (1-18:0, 2-18:1)  (mitochondrial membrane)
   Genes: C5DQZ6_ZYGRC

587. MLCL (1-16:1, 2-18:1, 4-16:1):PC (1-18:1, 2-18:1) acyltransferase, mitochondrial membrane, EC 2.3.1.23
   monolysocardiolipin (1-16:1, 2-18:1, 4-16:1) + phosphatidylcholine (1-18:1, 2-18:1) -> cardiolipin (1-16:1, 2-18:1, 3-18:1, 4-16:1) + 1-acylglycerophosphocholine (18:1)  (mitochondrial membrane)
   Genes: C5DQZ6_ZYGRC

588. MLCL (1-16:1, 2-18:1, 4-16:1):PC (1-18:1, 2-18:1) acyltransferase, mitochondrial membrane (reversible), EC 2.3.1.23
   cardiolipin (1-16:1, 2-18:1, 3-18:1, 4-16:1) + 1-acylglycerophosphocholine (18:1) -> monolysocardiolipin (1-16:1, 2-18:1, 4-16:1) + phosphatidylcholine (1-18:1, 2-18:1)  (mitochondrial membrane)
   Genes: C5DQZ6_ZYGRC

589. MLCL (2-18:1, 3-16:0, 4-16:1):PC (1-18:1, 2-18:1) acyltransferase, mitochondrial membrane, EC 2.3.1.23
   monolysocardiolipin (2-18:1, 3-16:0, 4-16:1) + phosphatidylcholine (1-18:1, 2-18:1) -> 1-acylglycerophosphocholine (18:1) + cardiolipin (1-18:1, 2-18:1, 3-16:0, 4-16:1)  (mitochondrial membrane)
   Genes: C5DQZ6_ZYGRC

590. MLCL (2-16:1, 3-16:0, 4-16:1):PC (1-18:1, 2-18:1) acyltransferase, mitochondrial membrane (reversible), EC 2.3.1.23
   cardiolipin (1-18:1, 2-16:1, 3-16:0, 4-16:1) + 1-acylglycerophosphocholine (18:1) -> monolysocardiolipin (2-16:1, 3-16:0, 4-16:1) + phosphatidylcholine (1-18:1, 2-18:1)  (mitochondrial membrane)
   Genes: C5DQZ6_ZYGRC

591. MLCL (2-18:1, 3-16:1, 4-16:1):PC (1-18:1, 2-18:1) acyltransferase, mitochondrial membrane, EC 2.3.1.23
   monolysocardiolipin (2-18:1, 3-16:1, 4-16:1) + phosphatidylcholine (1-18:1, 2-18:1) -> 1-acylglycerophosphocholine (18:1) + cardiolipin (1-18:1, 2-18:1, 3-16:1, 4-16:1)  (mitochondrial membrane)
   Genes: C5DQZ6_ZYGRC

592. MLCL (2-16:1, 3-16:0, 4-18:1):PC (1-18:1, 2-18:1) acyltransferase, mitochondrial membrane (reversible), EC 2.3.1.23
   cardiolipin (1-18:1, 2-16:1, 3-16:0, 4-18:1) + 1-acylglycerophosphocholine (18:1) -> monolysocardiolipin (2-16:1, 3-16:0, 4-18:1) + phosphatidylcholine (1-18:1, 2-18:1)  (mitochondrial membrane)
   Genes: C5DQZ6_ZYGRC

593. MLCL (2-18:1, 3-18:0, 4-16:1):PC (1-18:1, 2-18:1) acyltransferase, mitochondrial membrane, EC 2.3.1.23
   monolysocardiolipin (2-18:1, 3-18:0, 4-16:1) + phosphatidylcholine (1-18:1, 2-18:1) -> 1-acylglycerophosphocholine (18:1) + cardiolipin (1-18:1, 2-18:1, 3-18:0, 4-16:1)  (mitochondrial membrane)
   Genes: C5DQZ6_ZYGRC

594. MLCL (2-18:1, 3-16:0, 4-16:1):PC (1-18:1, 2-16:1) acyltransferase, mitochondrial membrane (reversible), EC 2.3.1.23
   cardiolipin (1-16:1, 2-18:1, 3-16:0, 4-16:1) + 1-acylglycerophosphocholine (18:1) -> monolysocardiolipin (2-18:1, 3-16:0, 4-16:1) + phosphatidylcholine (1-18:1, 2-16:1)  (mitochondrial membrane)
   Genes: C5DQZ6_ZYGRC

595. MLCL (2-18:1, 3-16:0, 4-16:1):PC (1-16:1, 2-16:1) acyltransferase, mitochondrial membrane, EC 2.3.1.23
   monolysocardiolipin (2-18:1, 3-16:0, 4-16:1) + phosphatidylcholine (1-16:1, 2-16:1) -> cardiolipin (1-16:1, 2-18:1, 3-16:0, 4-16:1) + 1-acylglycerophosphocholine (16:1)  (mitochondrial membrane)
   Genes: C5DQZ6_ZYGRC

596. MLCL (2-18:1, 3-16:0, 4-16:1):PC (1-16:0, 2-16:1) acyltransferase, mitochondrial membrane (reversible), EC 2.3.1.23
   cardiolipin (1-16:1, 2-18:1, 3-16:0, 4-16:1) + 1-acylglycerophosphocholine (16:0) -> monolysocardiolipin (2-18:1, 3-16:0, 4-16:1) + phosphatidylcholine (1-16:0, 2-16:1)  (mitochondrial membrane)
   Genes: C5DQZ6_ZYGRC

597. MLCL (2-18:1, 3-16:0, 4-16:1):PC (1-18:0, 2-16:1) acyltransferase, mitochondrial membrane, EC 2.3.1.23
   monolysocardiolipin (2-18:1, 3-16:0, 4-16:1) + phosphatidylcholine (1-18:0, 2-16:1) -> cardiolipin (1-16:1, 2-18:1, 3-16:0, 4-16:1) + 1-acylglycerophosphocholine (18:0)  (mitochondrial membrane)
   Genes: C5DQZ6_ZYGRC

598. MLCL (2-18:1, 3-16:0, 4-16:1):PC (1-16:1, 2-16:1) acyltransferase, mitochondrial membrane (reversible), EC 2.3.1.23
   cardiolipin (1-16:1, 2-18:1, 3-16:0, 4-16:1) + 1-acylglycerophosphocholine (16:1) -> monolysocardiolipin (2-18:1, 3-16:0, 4-16:1) + phosphatidylcholine (1-16:1, 2-16:1)  (mitochondrial membrane)
   Genes: C5DQZ6_ZYGRC

599. MLCL (2-18:1, 3-16:0, 4-16:1):PC (1-18:1, 2-16:1) acyltransferase, mitochondrial membrane, EC 2.3.1.23
   monolysocardiolipin (2-18:1, 3-16:0, 4-16:1) + phosphatidylcholine (1-18:1, 2-16:1) -> cardiolipin (1-16:1, 2-18:1, 3-16:0, 4-16:1) + 1-acylglycerophosphocholine (18:1)  (mitochondrial membrane)
   Genes: C5DQZ6_ZYGRC

600. MLCL (2-18:1, 3-16:0, 4-16:1):PC (1-18:1, 2-18:1) acyltransferase, mitochondrial membrane (reversible), EC 2.3.1.23
   1-acylglycerophosphocholine (18:1) + cardiolipin (1-18:1, 2-18:1, 3-16:0, 4-16:1) -> monolysocardiolipin (2-18:1, 3-16:0, 4-16:1) + phosphatidylcholine (1-18:1, 2-18:1)  (mitochondrial membrane)
   Genes: C5DQZ6_ZYGRC

601. MLCL (2-18:1, 3-16:0, 4-16:1):PC (1-16:0, 2-18:1) acyltransferase, mitochondrial membrane, EC 2.3.1.23
   monolysocardiolipin (2-18:1, 3-16:0, 4-16:1) + phosphatidylcholine (1-16:0, 2-18:1) -> 1-acylglycerophosphocholine (16:0) + cardiolipin (1-18:1, 2-18:1, 3-16:0, 4-16:1)  (mitochondrial membrane)
   Genes: C5DQZ6_ZYGRC

602. MLCL (2-18:1, 3-16:0, 4-16:1):PC (1-16:0, 2-18:1) acyltransferase, mitochondrial membrane (reversible), EC 2.3.1.23
   1-acylglycerophosphocholine (16:0) + cardiolipin (1-18:1, 2-18:1, 3-16:0, 4-16:1) -> monolysocardiolipin (2-18:1, 3-16:0, 4-16:1) + phosphatidylcholine (1-16:0, 2-18:1)  (mitochondrial membrane)
   Genes: C5DQZ6_ZYGRC

603. MLCL (2-18:1, 3-16:0, 4-16:1):PC (1-16:1, 2-18:1) acyltransferase, mitochondrial membrane, EC 2.3.1.23
   monolysocardiolipin (2-18:1, 3-16:0, 4-16:1) + phosphatidylcholine (1-16:1, 2-18:1) -> 1-acylglycerophosphocholine (16:1) + cardiolipin (1-18:1, 2-18:1, 3-16:0, 4-16:1)  (mitochondrial membrane)
   Genes: C5DQZ6_ZYGRC

604. MLCL (2-18:1, 3-16:0, 4-16:1):PC (1-16:1, 2-18:1) acyltransferase, mitochondrial membrane (reversible), EC 2.3.1.23
   1-acylglycerophosphocholine (16:1) + cardiolipin (1-18:1, 2-18:1, 3-16:0, 4-16:1) -> monolysocardiolipin (2-18:1, 3-16:0, 4-16:1) + phosphatidylcholine (1-16:1, 2-18:1)  (mitochondrial membrane)
   Genes: C5DQZ6_ZYGRC

605. MLCL (2-18:1, 3-16:1, 4-16:1):PC (1-16:1, 2-18:1) acyltransferase, mitochondrial membrane, EC 2.3.1.23
   monolysocardiolipin (2-18:1, 3-16:1, 4-16:1) + phosphatidylcholine (1-16:1, 2-18:1) -> 1-acylglycerophosphocholine (16:1) + cardiolipin (1-18:1, 2-18:1, 3-16:1, 4-16:1)  (mitochondrial membrane)
   Genes: C5DQZ6_ZYGRC

606. MLCL (2-18:1, 3-16:1, 4-16:1):PC (1-16:1, 2-18:1) acyltransferase, mitochondrial membrane (reversible), EC 2.3.1.23
   1-acylglycerophosphocholine (16:1) + cardiolipin (1-18:1, 2-18:1, 3-16:1, 4-16:1) -> monolysocardiolipin (2-18:1, 3-16:1, 4-16:1) + phosphatidylcholine (1-16:1, 2-18:1)  (mitochondrial membrane)
   Genes: C5DQZ6_ZYGRC

607. MLCL (2-18:1, 3-16:1, 4-16:1):PC (1-16:0, 2-18:1) acyltransferase, mitochondrial membrane, EC 2.3.1.23
   monolysocardiolipin (2-18:1, 3-16:1, 4-16:1) + phosphatidylcholine (1-16:0, 2-18:1) -> 1-acylglycerophosphocholine (16:0) + cardiolipin (1-18:1, 2-18:1, 3-16:1, 4-16:1)  (mitochondrial membrane)
   Genes: C5DQZ6_ZYGRC

608. MLCL (2-18:1, 3-16:1, 4-16:1):PC (1-16:0, 2-18:1) acyltransferase, mitochondrial membrane (reversible), EC 2.3.1.23
   1-acylglycerophosphocholine (16:0) + cardiolipin (1-18:1, 2-18:1, 3-16:1, 4-16:1) -> monolysocardiolipin (2-18:1, 3-16:1, 4-16:1) + phosphatidylcholine (1-16:0, 2-18:1)  (mitochondrial membrane)
   Genes: C5DQZ6_ZYGRC

609. MLCL (2-18:1, 3-16:1, 4-16:1):PC (1-18:0, 2-18:1) acyltransferase, mitochondrial membrane, EC 2.3.1.23
   monolysocardiolipin (2-18:1, 3-16:1, 4-16:1) + phosphatidylcholine (1-18:0, 2-18:1) -> 1-acylglycerophosphocholine (18:0) + cardiolipin (1-18:1, 2-18:1, 3-16:1, 4-16:1)  (mitochondrial membrane)
   Genes: C5DQZ6_ZYGRC

610. MLCL (2-18:1, 3-16:0, 4-16:1):PC (1-18:0, 2-18:1) acyltransferase, mitochondrial membrane (reversible), EC 2.3.1.23
   1-acylglycerophosphocholine (18:0) + cardiolipin (1-18:1, 2-18:1, 3-16:0, 4-16:1) -> monolysocardiolipin (2-18:1, 3-16:0, 4-16:1) + phosphatidylcholine (1-18:0, 2-18:1)  (mitochondrial membrane)
   Genes: C5DQZ6_ZYGRC

611. MLCL (2-18:1, 3-18:0, 4-16:1):PC (1-18:0, 2-18:1) acyltransferase, mitochondrial membrane, EC 2.3.1.23
   monolysocardiolipin (2-18:1, 3-18:0, 4-16:1) + phosphatidylcholine (1-18:0, 2-18:1) -> 1-acylglycerophosphocholine (18:0) + cardiolipin (1-18:1, 2-18:1, 3-18:0, 4-16:1)  (mitochondrial membrane)
   Genes: C5DQZ6_ZYGRC

612. MLCL (2-18:1, 3-16:1, 4-16:1):PC (1-18:0, 2-18:1) acyltransferase, mitochondrial membrane (reversible), EC 2.3.1.23
   1-acylglycerophosphocholine (18:0) + cardiolipin (1-18:1, 2-18:1, 3-16:1, 4-16:1) -> monolysocardiolipin (2-18:1, 3-16:1, 4-16:1) + phosphatidylcholine (1-18:0, 2-18:1)  (mitochondrial membrane)
   Genes: C5DQZ6_ZYGRC

613. MLCL (2-18:1, 3-18:1, 4-16:1):PC (1-18:0, 2-18:1) acyltransferase, mitochondrial membrane, EC 2.3.1.23
   monolysocardiolipin (2-18:1, 3-18:1, 4-16:1) + phosphatidylcholine (1-18:0, 2-18:1) -> 1-acylglycerophosphocholine (18:0) + cardiolipin (1-18:1, 2-18:1, 3-18:1, 4-16:1)  (mitochondrial membrane)
   Genes: C5DQZ6_ZYGRC

614. MLCL (2-18:1, 3-18:0, 4-16:1):PC (1-18:0, 2-16:1) acyltransferase, mitochondrial membrane (reversible), EC 2.3.1.23
   cardiolipin (1-16:1, 2-18:1, 3-18:0, 4-16:1) + 1-acylglycerophosphocholine (18:0) -> monolysocardiolipin (2-18:1, 3-18:0, 4-16:1) + phosphatidylcholine (1-18:0, 2-16:1)  (mitochondrial membrane)
   Genes: C5DQZ6_ZYGRC

615. MLCL (2-18:1, 3-18:0, 4-16:1):PC (1-16:0, 2-16:1) acyltransferase, mitochondrial membrane, EC 2.3.1.23
   monolysocardiolipin (2-18:1, 3-18:0, 4-16:1) + phosphatidylcholine (1-16:0, 2-16:1) -> cardiolipin (1-16:1, 2-18:1, 3-18:0, 4-16:1) + 1-acylglycerophosphocholine (16:0)  (mitochondrial membrane)
   Genes: C5DQZ6_ZYGRC

616. CL (1-16:1, 2-18:1, 3-18:0, 4-16:1) phospholipase (3-position), mitochondrial membrane, EC 3.5.1.-
   H2O + cardiolipin (1-16:1, 2-18:1, 3-18:0, 4-16:1) -> H+ + stearate + monolysocardiolipin (1-16:1, 2-18:1, 4-16:1)  (mitochondrial membrane)
   Genes: C5DT80_ZYGRC

617. MLCL (2-18:1, 3-18:0, 4-16:1):PC (1-16:0, 2-16:1) acyltransferase, mitochondrial membrane (reversible), EC 2.3.1.23
   cardiolipin (1-16:1, 2-18:1, 3-18:0, 4-16:1) + 1-acylglycerophosphocholine (16:0) -> monolysocardiolipin (2-18:1, 3-18:0, 4-16:1) + phosphatidylcholine (1-16:0, 2-16:1)  (mitochondrial membrane)
   Genes: C5DQZ6_ZYGRC

618. MLCL (2-18:1, 3-18:0, 4-16:1):PC (1-16:1, 2-16:1) acyltransferase, mitochondrial membrane, EC 2.3.1.23
   monolysocardiolipin (2-18:1, 3-18:0, 4-16:1) + phosphatidylcholine (1-16:1, 2-16:1) -> cardiolipin (1-16:1, 2-18:1, 3-18:0, 4-16:1) + 1-acylglycerophosphocholine (16:1)  (mitochondrial membrane)
   Genes: C5DQZ6_ZYGRC

619. MLCL (2-18:1, 3-18:0, 4-16:1):PC (1-16:1, 2-16:1) acyltransferase, mitochondrial membrane (reversible), EC 2.3.1.23
   cardiolipin (1-16:1, 2-18:1, 3-18:0, 4-16:1) + 1-acylglycerophosphocholine (16:1) -> monolysocardiolipin (2-18:1, 3-18:0, 4-16:1) + phosphatidylcholine (1-16:1, 2-16:1)  (mitochondrial membrane)
   Genes: C5DQZ6_ZYGRC

620. MLCL (2-18:1, 3-18:0, 4-16:1):PC (1-18:0, 2-16:1) acyltransferase, mitochondrial membrane, EC 2.3.1.23
   monolysocardiolipin (2-18:1, 3-18:0, 4-16:1) + phosphatidylcholine (1-18:0, 2-16:1) -> cardiolipin (1-16:1, 2-18:1, 3-18:0, 4-16:1) + 1-acylglycerophosphocholine (18:0)  (mitochondrial membrane)
   Genes: C5DQZ6_ZYGRC

621. MLCL (2-18:1, 3-18:0, 4-16:1):PC (1-18:1, 2-16:1) acyltransferase, mitochondrial membrane (reversible), EC 2.3.1.23
   cardiolipin (1-16:1, 2-18:1, 3-18:0, 4-16:1) + 1-acylglycerophosphocholine (18:1) -> monolysocardiolipin (2-18:1, 3-18:0, 4-16:1) + phosphatidylcholine (1-18:1, 2-16:1)  (mitochondrial membrane)
   Genes: C5DQZ6_ZYGRC

622. MLCL (2-18:1, 3-18:0, 4-16:1):PC (1-18:1, 2-16:1) acyltransferase, mitochondrial membrane, EC 2.3.1.23
   monolysocardiolipin (2-18:1, 3-18:0, 4-16:1) + phosphatidylcholine (1-18:1, 2-16:1) -> cardiolipin (1-16:1, 2-18:1, 3-18:0, 4-16:1) + 1-acylglycerophosphocholine (18:1)  (mitochondrial membrane)
   Genes: C5DQZ6_ZYGRC

623. MLCL (2-18:1, 3-16:1, 4-16:1):PC (1-18:1, 2-18:1) acyltransferase, mitochondrial membrane (reversible), EC 2.3.1.23
   1-acylglycerophosphocholine (18:1) + cardiolipin (1-18:1, 2-18:1, 3-16:1, 4-16:1) -> monolysocardiolipin (2-18:1, 3-16:1, 4-16:1) + phosphatidylcholine (1-18:1, 2-18:1)  (mitochondrial membrane)
   Genes: C5DQZ6_ZYGRC

624. MLCL (2-18:1, 3-18:1, 4-16:1):PC (1-18:1, 2-18:1) acyltransferase, mitochondrial membrane, EC 2.3.1.23
   monolysocardiolipin (2-18:1, 3-18:1, 4-16:1) + phosphatidylcholine (1-18:1, 2-18:1) -> 1-acylglycerophosphocholine (18:1) + cardiolipin (1-18:1, 2-18:1, 3-18:1, 4-16:1)  (mitochondrial membrane)
   Genes: C5DQZ6_ZYGRC

625. MLCL (2-18:1, 3-18:0, 4-16:1):PC (1-18:1, 2-18:1) acyltransferase, mitochondrial membrane (reversible), EC 2.3.1.23
   1-acylglycerophosphocholine (18:1) + cardiolipin (1-18:1, 2-18:1, 3-18:0, 4-16:1) -> monolysocardiolipin (2-18:1, 3-18:0, 4-16:1) + phosphatidylcholine (1-18:1, 2-18:1)  (mitochondrial membrane)
   Genes: C5DQZ6_ZYGRC

626. MLCL (2-18:1, 3-18:0, 4-16:1):PC (1-16:0, 2-18:1) acyltransferase, mitochondrial membrane, EC 2.3.1.23
   monolysocardiolipin (2-18:1, 3-18:0, 4-16:1) + phosphatidylcholine (1-16:0, 2-18:1) -> 1-acylglycerophosphocholine (16:0) + cardiolipin (1-18:1, 2-18:1, 3-18:0, 4-16:1)  (mitochondrial membrane)
   Genes: C5DQZ6_ZYGRC

627. MLCL (2-18:1, 3-18:0, 4-16:1):PC (1-16:0, 2-18:1) acyltransferase, mitochondrial membrane (reversible), EC 2.3.1.23
   1-acylglycerophosphocholine (16:0) + cardiolipin (1-18:1, 2-18:1, 3-18:0, 4-16:1) -> monolysocardiolipin (2-18:1, 3-18:0, 4-16:1) + phosphatidylcholine (1-16:0, 2-18:1)  (mitochondrial membrane)
   Genes: C5DQZ6_ZYGRC

628. MLCL (2-18:1, 3-18:0, 4-16:1):PC (1-16:1, 2-18:1) acyltransferase, mitochondrial membrane, EC 2.3.1.23
   monolysocardiolipin (2-18:1, 3-18:0, 4-16:1) + phosphatidylcholine (1-16:1, 2-18:1) -> 1-acylglycerophosphocholine (16:1) + cardiolipin (1-18:1, 2-18:1, 3-18:0, 4-16:1)  (mitochondrial membrane)
   Genes: C5DQZ6_ZYGRC

629. MLCL (2-18:1, 3-18:0, 4-16:1):PC (1-16:1, 2-18:1) acyltransferase, mitochondrial membrane (reversible), EC 2.3.1.23
   1-acylglycerophosphocholine (16:1) + cardiolipin (1-18:1, 2-18:1, 3-18:0, 4-16:1) -> monolysocardiolipin (2-18:1, 3-18:0, 4-16:1) + phosphatidylcholine (1-16:1, 2-18:1)  (mitochondrial membrane)
   Genes: C5DQZ6_ZYGRC

630. MLCL (2-18:1, 3-18:1, 4-16:1):PC (1-16:1, 2-18:1) acyltransferase, mitochondrial membrane, EC 2.3.1.23
   monolysocardiolipin (2-18:1, 3-18:1, 4-16:1) + phosphatidylcholine (1-16:1, 2-18:1) -> 1-acylglycerophosphocholine (16:1) + cardiolipin (1-18:1, 2-18:1, 3-18:1, 4-16:1)  (mitochondrial membrane)
   Genes: C5DQZ6_ZYGRC

631. MLCL (2-18:1, 3-18:1, 4-16:1):PC (1-16:1, 2-18:1) acyltransferase, mitochondrial membrane (reversible), EC 2.3.1.23
   1-acylglycerophosphocholine (16:1) + cardiolipin (1-18:1, 2-18:1, 3-18:1, 4-16:1) -> monolysocardiolipin (2-18:1, 3-18:1, 4-16:1) + phosphatidylcholine (1-16:1, 2-18:1)  (mitochondrial membrane)
   Genes: C5DQZ6_ZYGRC

632. MLCL (2-18:1, 3-18:1, 4-16:1):PC (1-16:0, 2-18:1) acyltransferase, mitochondrial membrane, EC 2.3.1.23
   monolysocardiolipin (2-18:1, 3-18:1, 4-16:1) + phosphatidylcholine (1-16:0, 2-18:1) -> 1-acylglycerophosphocholine (16:0) + cardiolipin (1-18:1, 2-18:1, 3-18:1, 4-16:1)  (mitochondrial membrane)
   Genes: C5DQZ6_ZYGRC

633. MLCL (2-18:1, 3-18:1, 4-16:1):PC (1-16:0, 2-18:1) acyltransferase, mitochondrial membrane (reversible), EC 2.3.1.23
   1-acylglycerophosphocholine (16:0) + cardiolipin (1-18:1, 2-18:1, 3-18:1, 4-16:1) -> monolysocardiolipin (2-18:1, 3-18:1, 4-16:1) + phosphatidylcholine (1-16:0, 2-18:1)  (mitochondrial membrane)
   Genes: C5DQZ6_ZYGRC

634. MLCL (2-18:1, 3-16:0, 4-18:1):PC (1-16:0, 2-18:1) acyltransferase, mitochondrial membrane, EC 2.3.1.23
   monolysocardiolipin (2-18:1, 3-16:0, 4-18:1) + phosphatidylcholine (1-16:0, 2-18:1) -> 1-acylglycerophosphocholine (16:0) + cardiolipin (1-18:1, 2-18:1, 3-16:0, 4-18:1)  (mitochondrial membrane)
   Genes: C5DQZ6_ZYGRC

635. MLCL (2-18:1, 3-16:0, 4-18:1):PC (1-16:0, 2-16:1) acyltransferase, mitochondrial membrane (reversible), EC 2.3.1.23
   cardiolipin (1-16:1, 2-18:1, 3-16:0, 4-18:1) + 1-acylglycerophosphocholine (16:0) -> monolysocardiolipin (2-18:1, 3-16:0, 4-18:1) + phosphatidylcholine (1-16:0, 2-16:1)  (mitochondrial membrane)
   Genes: C5DQZ6_ZYGRC

636. MLCL (2-18:1, 3-16:0, 4-18:1):PC (1-16:0, 2-16:1) acyltransferase, mitochondrial membrane, EC 2.3.1.23
   monolysocardiolipin (2-18:1, 3-16:0, 4-18:1) + phosphatidylcholine (1-16:0, 2-16:1) -> cardiolipin (1-16:1, 2-18:1, 3-16:0, 4-18:1) + 1-acylglycerophosphocholine (16:0)  (mitochondrial membrane)
   Genes: C5DQZ6_ZYGRC

637. CL (1-16:1, 2-18:1, 3-16:0, 4-18:1) phospholipase (3-position), mitochondrial membrane, EC 3.5.1.-
   H2O + cardiolipin (1-16:1, 2-18:1, 3-16:0, 4-18:1) -> H+ + palmitate + monolysocardiolipin (1-16:1, 2-18:1, 4-18:1)  (mitochondrial membrane)
   Genes: C5DT80_ZYGRC

638. MLCL (1-16:1, 2-18:1, 4-18:1):PC (1-16:0, 2-16:1) acyltransferase, mitochondrial membrane, EC 2.3.1.23
   monolysocardiolipin (1-16:1, 2-18:1, 4-18:1) + phosphatidylcholine (1-16:0, 2-16:1) -> cardiolipin (1-16:1, 2-18:1, 3-16:1, 4-18:1) + 1-acylglycerophosphocholine (16:0)  (mitochondrial membrane)
   Genes: C5DQZ6_ZYGRC

639. MLCL (2-18:1, 3-16:1, 4-18:1):PC (1-16:0, 2-16:1) acyltransferase, mitochondrial membrane (reversible), EC 2.3.1.23
   cardiolipin (1-16:1, 2-18:1, 3-16:1, 4-18:1) + 1-acylglycerophosphocholine (16:0) -> monolysocardiolipin (2-18:1, 3-16:1, 4-18:1) + phosphatidylcholine (1-16:0, 2-16:1)  (mitochondrial membrane)
   Genes: C5DQZ6_ZYGRC

640. MLCL (2-18:1, 3-16:1, 4-18:1):PC (1-16:0, 2-16:1) acyltransferase, mitochondrial membrane, EC 2.3.1.23
   monolysocardiolipin (2-18:1, 3-16:1, 4-18:1) + phosphatidylcholine (1-16:0, 2-16:1) -> cardiolipin (1-16:1, 2-18:1, 3-16:1, 4-18:1) + 1-acylglycerophosphocholine (16:0)  (mitochondrial membrane)
   Genes: C5DQZ6_ZYGRC

641. MLCL (2-18:1, 3-16:1, 4-18:1):PC (1-16:1, 2-16:1) acyltransferase, mitochondrial membrane (reversible), EC 2.3.1.23
   cardiolipin (1-16:1, 2-18:1, 3-16:1, 4-18:1) + 1-acylglycerophosphocholine (16:1) -> monolysocardiolipin (2-18:1, 3-16:1, 4-18:1) + phosphatidylcholine (1-16:1, 2-16:1)  (mitochondrial membrane)
   Genes: C5DQZ6_ZYGRC

642. MLCL (2-18:1, 3-16:1, 4-18:1):PC (1-16:1, 2-16:1) acyltransferase, mitochondrial membrane, EC 2.3.1.23
   monolysocardiolipin (2-18:1, 3-16:1, 4-18:1) + phosphatidylcholine (1-16:1, 2-16:1) -> cardiolipin (1-16:1, 2-18:1, 3-16:1, 4-18:1) + 1-acylglycerophosphocholine (16:1)  (mitochondrial membrane)
   Genes: C5DQZ6_ZYGRC

Subsystem: Glycerophospholipid metabolism